Arginine biosynthesis - Urbifossiella limnaea
KEGG pathway uli00220
Organism: Urbifossiella limnaea (Prokaryotes > Bacteria > Planctomycetota > Urbifossiella)
Genes are placed on KEGG's reference pathway by orthology. The organism may not use every step.
Class: Metabolism > Amino acid metabolism

[Ornithine-ammonia cycle (module M00978, complete in this genome)]
1) Ammonia => L-Glutamine. ATP + L-Glutamate + Ammonia <=> ADP + Orthophosphate + L-Glutamine (R00253, EC 6.3.1.2). Catalysed by glutamine synthetase: glnA (ETAA1_23830), ETAA1_59790.
2) L-Glutamine => Carbamoyl phosphate. 2 ATP + L-Glutamine + HCO3- + H2O <=> 2 ADP + Orthophosphate + L-Glutamate + Carbamoyl phosphate (R00575, EC 6.3.5.5). Catalysed by carbamoyl-phosphate synthase large subunit: carB (ETAA1_28330); carbamoyl-phosphate synthase small subunit: carA (ETAA1_36560).
3) Carbamoyl phosphate => L-Citrulline. Carbamoyl phosphate + L-Ornithine <=> Orthophosphate + L-Citrulline (R01398, EC 2.1.3.3). Catalysed by ornithine carbamoyltransferase: argF (ETAA1_26370).
4) L-Citrulline => N-(L-Arginino)succinate. ATP + L-Citrulline + L-Aspartate <=> AMP + Diphosphate + N-(L-Arginino)succinate (R01954, EC 6.3.4.5). Catalysed by argininosuccinate synthase: argG (ETAA1_20220).
5) N-(L-Arginino)succinate => L-Arginine. N-(L-Arginino)succinate <=> Fumarate + L-Arginine (R01086, EC 4.3.2.1). Catalysed by argininosuccinate lyase: ETAA1_42640.
6) L-Arginine => CO2 + Ammonia. L-Arginine + 2 H2O <=> L-Ornithine + CO2 + 2 Ammonia (R13308, EC 3.5.3.27). Catalysed by arginine dihydrolase: ETAA1_41260.

[Ornithine biosynthesis, glutamate => ornithine (module M00028, complete in this genome)]
1) L-Glutamate => N-Acetyl-L-glutamate. Acetyl-CoA + L-Glutamate <=> CoA + N-Acetyl-L-glutamate (R00259, EC 2.3.1.1). Catalysed by glutamate N-acetyltransferase / amino-acid N-acetyltransferase: argJ (ETAA1_58200); amino-acid N-acetyltransferase: argA (ETAA1_23410).
2) N-Acetyl-L-glutamate => N-Acetyl-L-glutamate 5-phosphate. ATP + N-Acetyl-L-glutamate <=> ADP + N-Acetyl-L-glutamate 5-phosphate (R02649, EC 2.7.2.8). Catalysed by acetylglutamate kinase: argB (ETAA1_26350).
3) N-Acetyl-L-glutamate 5-phosphate => N-Acetyl-L-glutamate 5-semialdehyde. N-Acetyl-L-glutamate 5-semialdehyde + Orthophosphate + NADP+ <=> N-Acetyl-L-glutamate 5-phosphate + NADPH + H+ (R03443, EC 1.2.1.38). Catalysed by N-acetyl-gamma-glutamyl-phosphate reductase: argC (ETAA1_49080).
4) N-Acetyl-L-glutamate 5-semialdehyde => N-Acetylornithine. N-Acetylornithine + 2-Oxoglutarate <=> N-Acetyl-L-glutamate 5-semialdehyde + L-Glutamate (R02283, EC 2.6.1.11). Catalysed by acetylornithine/N-succinyldiaminopimelate aminotransferase: argD_1 (ETAA1_26360).
5) N-Acetylornithine <=> L-Ornithine. N-Acetylornithine + L-Glutamate <=> L-Ornithine + N-Acetyl-L-glutamate (R02282, EC 2.3.1.35). Catalysed by glutamate N-acetyltransferase / amino-acid N-acetyltransferase: argJ.

[Further reactions]
* L-Glutamate <=> Ammonia. L-Glutamate + NAD+ + H2O <=> 2-Oxoglutarate + Ammonia + NADH + H+ (R00243, EC 1.4.1.3). Catalysed by glutamate dehydrogenase (NAD(P)+): gdhA (ETAA1_33850).
* L-Glutamate <=> Ammonia. L-Glutamate + NADP+ + H2O <=> 2-Oxoglutarate + Ammonia + NADPH + H+ (R00248, EC 1.4.1.3). Catalysed by glutamate dehydrogenase (NAD(P)+): gdhA.
* L-Glutamine => Ammonia. L-Glutamine + H2O <=> L-Glutamate + Ammonia (R00256, EC 3.5.1.2, 6.3.5.5). Catalysed by carbamoyl-phosphate synthase large subunit: carB; carbamoyl-phosphate synthase small subunit: carA; phosphoribosylformylglycinamidine synthase subunit PurQ / glutaminase: purQ (ETAA1_24850).
* 2-Oxoglutarate => L-Glutamate. L-Aspartate + 2-Oxoglutarate <=> Oxaloacetate + L-Glutamate (R00355, EC 2.6.1.1). Catalysed by aspartate aminotransferase: ETAA1_23950, ETAA1_41030.

[Compounds on the reference map, across all species]
CO2; Ammonia; L-Glutamate; 2-Oxoglutarate; L-Aspartate; L-Arginine; L-Glutamine; L-Ornithine; Urea; Fumarate; Carbamoyl phosphate; HCO3-; L-Citrulline; N-Acetylornithine; N-Acetyl-L-glutamate; Urea-1-carboxylate; N-Acetyl-L-glutamate 5-semialdehyde; N-(L-Arginino)succinate; N-Acetyl-L-glutamate 5-phosphate; N-Acetyl-L-citrulline; LysW-L-glutamate; LysW-L-glutamyl 5-phosphate; LysW-L-glutamate 5-semialdehyde; LysW-L-ornithine

[Modules complete in this genome]
* Ornithine biosynthesis, glutamate => ornithine (M00028)
* Arginine biosynthesis, ornithine => arginine (M00844)
* Ornithine-ammonia cycle (M00978)

[Related pathways]
* Citrate cycle (TCA cycle); Pyrimidine metabolism; Alanine, aspartate and glutamate metabolism; Arginine and proline metabolism; D-Amino acid metabolism; Nitrogen metabolism
